AGORA2 Bdellovibrio bacteriovorus str Tiberius: Reactions with no subsystem
Organism: Bdellovibrio bacteriovorus str Tiberius
11 reactions and 7 genes.

1. ATP synthase (four protons for one ATP), periplasmatic
   ADP [cytosol] + 4 H+ [periplasm] + phosphate [cytosol] => ATP [cytosol] + H2O [cytosol] + 3 H+ [cytosol]

2. cytochrome oxidase bd (ubiquinol-8: 2 protons), periplasmatic
   2 H+ [cytosol] + 0.5 O2 [cytosol] + Ubiquinol-8 [cytosol] => H2O [cytosol] + 2 H+ [periplasm] + Ubiquinone-8 [cytosol]

3. NADH dehydrogenase (ubiquinone-8 ), EC 1.6.5.3
   H+ + NADH + Ubiquinone-8 => NAD+ + Ubiquinol-8  (cytosol)
   Genes: BDT_RS01665
   MetaNetX MNXR83430

4. NADH dehydrogenase (ubiquinone-8 & 3.5 protons), periplasmatic
   4.5 H+ [cytosol] + NADH [cytosol] + Ubiquinone-8 [cytosol] => 3.5 H+ [periplasm] + NAD+ [cytosol] + Ubiquinol-8 [cytosol]

5. NADH dehydrogenase (demethylmenaquinone-8 & 0 protons), EC 1.6.5.3
   2-Demethylmenaquinone 8 + H+ + NADH => 2-Demethylmenaquinol 8 + NAD+  (cytosol)
   Genes: BDT_RS01665
   MetaNetX MNXR26765

6. cytochrome-c oxidase (2 protons), EC 1.9.3.1
   2 Ferrocytochrome C + 2 H+ + 0.5 O2 => 2 Ferricytochrome c + H2O  (cytosol)
   Genes: BDT_RS01435 or BDT_RS12685 or BDT_RS01440 or BDT_RS12680 or BDT_RS12680 or BDT_RS01445
   MetaNetX MNXR68605

7. Cytochrome c nitrite reductase, EC 1.7.2.2
   6 Ferricytochrome c + 2 H2O + Ammonium <=> 6 Ferrocytochrome C + 8 H+ + Nitrite  (cytosol)
   Genes: BDT_RS13850
   MetaNetX MNXR93873

8. cytochrome-c oxidase (H+/e- = 2), periplasmatic
   2 Ferrocytochrome C [cytosol] + 6 H+ [cytosol] + 0.5 O2 [cytosol] => 2 Ferricytochrome c [cytosol] + H2O [cytosol] + 4 H+ [periplasm]

9. cytochrome oxidase bd (menaquinol-8: 2 protons), periplasmatic
   2 H+ [cytosol] + Menaquinol 8 [cytosol] + 0.5 O2 [cytosol] => H2O [cytosol] + 2 H+ [periplasm] + Menaquinone 8 [cytosol]

10. NADH dehydrogenase (menaquinone-8 & 0 protons), EC 1.6.5.3
   H+ + Menaquinone 8 + NADH => Menaquinol 8 + NAD+  (cytosol)
   Genes: BDT_RS01665
   MetaNetX MNXR83428

11. bio1
   0.0079397 10-Formyltetrahydrofolate + 0.0079397 2-Demethylmenaquinone 8 + 0.0079397 5-Methyltetrahydrofolate + 0.0079397 acyl carrier protein + 0.0018061 Peptidoglycan polymer (n subunits) + 0.0079397 Adenosylcobalamin + 0.26756 L-alanine + 0.0079397 S-Adenosyl-L-methionine + 0.1934 L-arginine + 0.14833 L-asparagine + 0.14833 L-aspartate + 41.2914 ATP + 0.0079397 calcium(2+) + 0.0079397 Chloride + 0.0085871 cardiolipin (tetraoctadecanoyl, n-C18:0) + 0.0085871 cardiolipin (14-methyl-hexadecanoyl, anteiso-C17) + 0.0085871 cardiolipin (15-methyl-hexadecanoyl, iso-C17) + 0.0079397 CoA + 0.0079397 Co2+ + 0.025039 core oligosaccharide lipid A + 0.026124 CTP + 0.0079397 Cu2+ + 0.056954 L-cysteine + 0.013464 dATP + 0.01341 dCTP + 0.01341 dGTP + DNA replication + 0.013464 dTTP + 0.0079397 FAD + 0.0079397 Fe2+ + 0.0079397 Fe3+ + 0.261 L-glutamine + 0.261 L-glutamate + 0.40933 Glycine + 0.0079397 Reduced glutathione + 0.042403 GTP + 41.257 H+ + 0.081948 L-histidine + 0.27043 L-isoleucine + 0.0079397 potassium + 0.02504 KDO(2)-lipid IV(A) with laurate + 0.34746 L-leucine + 0.3237 L-lysine + 0.1135 L-methionine + 0.0079397 magnesium + 0.0079397 Mn2+ + 0.0079397 Menaquinone 8 + 0.0079397 NAD+ + 0.0079397 NADP+ + 0.0085871 phosphatidylethanolamine (dioctadecanoyl, n-C18:0) + 0.0085871 Phosphatidylethanolamine (14-methyl-hexadecanoyl, anteiso-C17) + 0.0085871 Phosphatidylethanolamine (15-methyl-hexadecanoyl, iso-C17) + 0.0085871 Phosphatidylglycerol (dioctadecanoyl, n-C18:0) + 0.0085871 Phosphatidylglycerol (14-methyl-hexadecanoyl, anteiso-C17) + 0.0085871 Phosphatidylglycerol (15-methyl-hexadecanoyl, iso-C17) + 0.17619 L-phenylalanine + 0.0079397 Protoheme + 0.16103 L-proline + Protein biosynthesis + 0.0079397 Putrescine + 0.0079397 Pyridoxal 5-phosphate + 0.0079397 Ubiquinone-8 + 0.0079397 Riboflavin + RNA transcription + 0.21675 L-serine + 0.0079397 Siroheme + 0.0079397 sulfate + 0.0079397 Spermidine + 0.0079397 5,6,7,8-Tetrahydrofolate + 0.0079397 Thiamine diphosphate + 0.18684 L-threonine + 0.054496 L-tryptophan + 0.11104 L-tyrosine + 0.0018061 Undecaprenyl diphosphate + 0.028225 UTP + 0.30772 L-valine + 0.0079397 Zinc => 0.0072242 Peptidoglycan polymer (n-1 subunits) + 41.257 ADP + 0.0079397 apoprotein + Produced biomass + 0.0079397 Cobinamide + 0.0079397 5,6-Dimethylbenzimidazole + 45.354 H2O + 41.2491 phosphate + 0.18489 Diphosphate  (cytosol)